One subsystem of Leucobacter sp. isolate H4 (Dengtongchu/Genome-metabolic-model), a genome-scale metabolic model of Leucobacter sp.: 13 reactions and 18 genes.
The model file names no subsystems; reactions are grouped by the subsystem or pathway that their identifiers have in BiGG, VMH, KEGG or MetaCyc, so a group may be only a fragment of its pathway.

1. Acetate kinase, EC 2.7.2.1, 2.7.2.15
   Acetate + ATP <-> Acetyl phosphate + ADP  (cytosol)
   Genes: XPP27621_1

2. Phosphotransacetylase, EC 2.3.1.8
   Acetyl-CoA + Phosphate <-> Acetyl phosphate + CoA  (cytosol)
   Genes: XPP27620_1

3. 2-alpha-Hydroxyethylthiamine diphosphate lipoamide
   Hydroxy ethyl Thiamin diphosphate + Lipoamide <-> S-Acetyldihydrolipoamide + Thiamine diphosphate  (cytosol)
   Genes: XPP26178_1

4. Acetyl-CoA synthetase, EC 6.2.1.1
   Acetate + ATP + CoA -> Acetyl-CoA + AMP + Diphosphate  (cytosol)
   Genes: XPP27630_1

5. Aldose reductase (acetol)
   Acetol cytosol + H+ + NADPH -> (S)-Propane-1,2-diol + NADP+  (cytosol)
   Genes: XPP26919_1

6. (S)-Malate:(acceptor) oxidoreductase, EC 1.1.5.4
   FAD + L-Malate -> FADH2 + Oxaloacetate  (cytosol)
   Genes: XPP27691_1

7. Oxaloacetate decarboxylase, EC 1.1.1.38, 1.1.1.40, 4.1.1.3
   H+ + Oxaloacetate -> CO2 + Pyruvate  (cytosol)
   Genes: XPP27177_1

8. D3AIBT
   D-3-Amino-isobutanoate + Pyruvate <-> 2-Methyl-3-oxopropanoate + L-Alanine  (cytosol)

9. D-lactate dehydrogenase, EC 1.1.1.28
   D-Lactate + NAD+ <-> H+ + NADH + Pyruvate  (cytosol)
   Genes: XPP26954_1

10. L LACD
   2 Ferricytochrome c C42H52FeN8O6S2 + L-Lactate -> 2 Ferrocytochrome c C42H53FeN8O6S2 + Pyruvate  (cytosol)
   Genes: XPP27254_1 or XPP27985_1

11. Sodium transport out via ABC system, EC 3.6.3.15, 3.6.3.7
   ATP [cytosol] + H2O [cytosol] + Sodium [cytosol] -> ADP [cytosol] + H+ [cytosol] + Sodium [extracellular space] + Phosphate [cytosol]
   Genes: XPP25585_1

12. Alcohol dehydrogenase  reverse rxn  acetaldehyde   ethanol, EC 1.1.1.1, 1.1.1.71
   Acetaldehyde + H+ + NADH <-> Ethanol + NAD+  (cytosol)
   Genes: XPP26376_1 or XPP26412_1 or XPP26762_1 or XPP26811_1

13. Alcohol dehydrogenase (ethanol), EC 1.1.1.1, 1.1.1.71
   Ethanol + NAD+ <-> Acetaldehyde + H+ + NADH  (cytosol)
   Genes: XPP25722_1 or XPP26412_1 or XPP26919_1 or XPP27144_1 or XPP27383_1

Genes: XPP27621_1, XPP26178_1, XPP27630_1, XPP26376_1, XPP26412_1, XPP26762_1, XPP26811_1, XPP25722_1, XPP26919_1, XPP27144_1, XPP27383_1, XPP27691_1, XPP26954_1, XPP27254_1, XPP27985_1, XPP25585_1, XPP27177_1, XPP27620_1

Subsystem: Pyruvate metabolism